# Lipid metabolism > lipid degradation > phospholipase activities > phospholipase C activities > phospholipase C (nPLC)

Organism: Eragrostis curvula
Source: MapMan bin assignment (PLAZA 5.0)

Genes assigned to this bin (9):
EJB05_46484, EJB05_54760, EJB05_18755, EJB05_56539, EJB05_51395, EJB05_03753, EJB05_03630, EJB05_32029, EJB05_03289

Identifier: 5.7.2.3.1
Parent bin: Lipid metabolism > lipid degradation > phospholipase activities > phospholipase C activities
